L-histidine biosynthesis in Camellia sinensis

Class: Amino-acid biosynthesis. Proteins placed by automatic annotation (unreviewed entries).

Sub-pathway: L-histidine from 5-phospho-alpha-D-ribose 1-diphosphate
Step 1 of 9: ATP phosphoribosyltransferase (EC 2.4.2.17). Genes: HYC85_031130 (A0A7J7FQJ6), HYC85_026806 (A0A7J7G530), HYC85_024783 (A0A7J7G9N7), HYC85_015226 (A0A7J7H004), HYC85_013350 (A0A7J7H343), HYC85_012632 (A0A7J7HD31), HYC85_006733 (A0A7J7HN48), HYC85_008085 (A0A7J7HRK0), HYC85_002740 (A0A7J7IAD1)
  1-(5-phospho-beta-D-ribosyl)-ATP + diphosphate = 5-phospho-alpha-D-ribose 1-diphosphate + ATP [RHEA:18473]
Step 3 of 9: phosphoribosyl-AMP cyclohydrolase (EC 3.5.4.19); phosphoribosyl-ATP diphosphatase (EC 3.6.1.31). Genes: HYC85_005832 (A0A7J7I1S7)
  1-(5-phospho-beta-D-ribosyl)-5'-AMP + H2O = 1-(5-phospho-beta-D-ribosyl)-5-[(5-phospho-beta-D-ribosylamino)methylideneamino]imidazole-4-carboxamide [RHEA:20049]
  1-(5-phospho-beta-D-ribosyl)-ATP + H2O = 1-(5-phospho-beta-D-ribosyl)-5'-AMP + diphosphate + H(+) [RHEA:22828]
Step 4 of 9: 1-(5-phosphoribosyl)-5-[(5-phosphoribosylamino)methylideneamino]imidazole-4-carboxamide isomerase (EC 5.3.1.16). Genes: HYC85_006887 (A0A7J7HPA1)
  1-(5-phospho-beta-D-ribosyl)-5-[(5-phospho-beta-D-ribosylamino)methylideneamino]imidazole-4-carboxamide = 5-[(5-phospho-1-deoxy-D-ribulos-1-ylimino)methylamino]-1-(5-phospho-beta-D-ribosyl)imidazole-4-carboxamide [RHEA:15469]
Step 5 of 9: imidazole glycerol-phosphate synthase (EC 4.3.2.10); glutaminase (EC 3.5.1.2). Genes: HYC85_011426 (A0A7J7H903)
  5-[(5-phospho-1-deoxy-D-ribulos-1-ylimino)methylamino]-1-(5-phospho-beta-D-ribosyl)imidazole-4-carboxamide + L-glutamine = D-erythro-1-(imidazol-4-yl)glycerol 3-phosphate + 5-amino-1-(5-phospho-beta-D-ribosyl)imidazole-4-carboxamide + L-glutamate + H(+) [RHEA:24793]
  L-glutamine + H2O = L-glutamate + NH4(+) [RHEA:15889]
Step 6 of 9: imidazoleglycerol-phosphate dehydratase (EC 4.2.1.19). Genes: HYC85_019400 (A0A7J7GQR3), HYC85_020702 (A0A7J7GQU9)
  D-erythro-1-(imidazol-4-yl)glycerol 3-phosphate = 3-(imidazol-4-yl)-2-oxopropyl phosphate + H2O [RHEA:11040]
Step 8 of 9: histidinol-phosphatase (EC 3.1.3.15). Genes: HYC85_013196 (A0A7J7H2Q6)
  L-histidinol phosphate + H2O = L-histidinol + phosphate [RHEA:14465]
Step 9 of 9: histidinol dehydrogenase (EC 1.1.1.23). Genes: HYC85_018694 (A0A7J7GVY7), HYC85_010384 (A0A7J7HHR3)
  L-histidinol + 2 NAD(+) + H2O = L-histidine + 2 NADH + 3 H(+) [RHEA:20641]

Not placed at a step:
Other members. Genes: HYC85_024043 (A0A7J7G7C4)
